Organism: Eragrostis curvula
Source: MapMan bin assignment (PLAZA 5.0)

Genes assigned to this bin (1):
- EJB05_43213

MapMan bin: Amino acid metabolism > degradation > lysine > piperideine-6-carboxylate dehydrogenase
Identifier: 4.2.4.2
Parent bin: Amino acid metabolism > degradation > lysine
